Dimethylallyl diphosphate biosynthesis in Zhongshania aliphaticivorans

Class: Isoprenoid biosynthesis. Proteins placed by automatic annotation (unreviewed entries).

Sub-pathway: dimethylallyl diphosphate from (2E)-4-hydroxy-3-methylbutenyl diphosphate
Step 1 of 1: 4-hydroxy-3-methylbut-2-enyl diphosphate reductase (EC 1.17.7.4). Genes: ispH (IHBHHGIJ_03092, A0A5S9PYE0)
  dimethylallyl diphosphate + 2 oxidized [2Fe-2S]-[ferredoxin] + H2O = (2E)-4-hydroxy-3-methylbut-2-enyl diphosphate + 2 reduced [2Fe-2S]-[ferredoxin] + 2 H(+) [RHEA:24825]
  isopentenyl diphosphate + 2 oxidized [2Fe-2S]-[ferredoxin] + H2O = (2E)-4-hydroxy-3-methylbut-2-enyl diphosphate + 2 reduced [2Fe-2S]-[ferredoxin] + 2 H(+) [RHEA:24488]
